Chorismate biosynthesis in Pseudoroseomonas cervicalis ATCC 49957

Class: Metabolic intermediate biosynthesis. Proteins placed by automatic annotation (unreviewed entries).

Sub-pathway: chorismate from D-erythrose 4-phosphate and phosphoenolpyruvate
Step 2 of 7: 3-dehydroquinate synthase (EC 4.2.3.4); shikimate kinase (EC 2.7.1.71). Genes: aroB (HMPREF0731_0734, D5RI24)
  7-phospho-2-dehydro-3-deoxy-D-arabino-heptonate = 3-dehydroquinate + phosphate [RHEA:21968]
  shikimate + ATP = 3-phosphoshikimate + ADP + H(+) [RHEA:13121]
Step 3 of 7: 3-dehydroquinate dehydratase (EC 4.2.1.10). Genes: aroQ (HMPREF0731_2032, D5RLS1)
  3-dehydroquinate = 3-dehydroshikimate + H2O [RHEA:21096]
Step 4 of 7: shikimate dehydrogenase (NADP(+)) (EC 1.1.1.25). Genes: aroE (HMPREF0731_0705, D5RHZ5)
  shikimate + NADP(+) = 3-dehydroshikimate + NADPH + H(+) [RHEA:17737]
Step 6 of 7: 3-phosphoshikimate 1-carboxyvinyltransferase (EC 2.5.1.19). Genes: aroA (HMPREF0731_1595, D5RKI5)
  3-phosphoshikimate + phosphoenolpyruvate = 5-O-(1-carboxyvinyl)-3-phosphoshikimate + phosphate [RHEA:21256]
Step 7 of 7: chorismate synthase (EC 4.2.3.5). Genes: aroC (HMPREF0731_1725, D5RKW5)
  5-O-(1-carboxyvinyl)-3-phosphoshikimate = chorismate + phosphate [RHEA:21020]
